A KEGG organism pathway
Organism: Bacillus vallismortis (Prokaryotes > Bacteria > Bacilli > Bacillus)
Genes are placed on KEGG's reference pathway by orthology. The organism may not use every step.

Reactions:
- 3-Hydroxy-3-(4-methylpent-3-en-1-yl)glutaryl-CoA => 7-Methyl-3-oxo-6-octenoyl-CoA. 3-Hydroxy-3-(4-methylpent-3-en-1-yl)glutaryl-CoA <=> 7-Methyl-3-oxo-6-octenoyl-CoA + Acetate (R08090, EC 4.1.3.4). Catalysed by hydroxymethylglutaryl-CoA lyase: B9C48_09365.
- 7-Methyl-3-oxo-6-octenoyl-CoA => 5-Methylhex-4-enoyl-CoA. 7-Methyl-3-oxo-6-octenoyl-CoA + CoA <=> 5-Methylhex-4-enoyl-CoA + Acetyl-CoA (R08091, EC 2.3.1.16). Catalysed by acetyl-CoA acyltransferase: B9C48_15290.
- 5-Methyl-3-oxo-4-hexenoyl-CoA => 3-Methylcrotonyl-CoA. 5-Methyl-3-oxo-4-hexenoyl-CoA + CoA <=> 3-Methylcrotonyl-CoA + Acetyl-CoA (R08095, EC 2.3.1.16). Catalysed by acetyl-CoA acyltransferase: B9C48_15290.

This pathway is Pinene, camphor and geraniol degradation - Bacillus vallismortis.
KEGG pathway bvm00907
Class: Metabolism > Metabolism of terpenoids and polyketides
